L-kynurenine degradation in Castor canadensis

Class: Amino-acid degradation. Proteins placed by automatic annotation (unreviewed entries).

Sub-pathway: L-alanine and anthranilate from L-kynurenine
Step 1 of 1: kynureninase (EC 3.7.1.3). Genes: Kynu (A0A250YIJ1)
  L-kynurenine + H2O = anthranilate + L-alanine + H(+) [RHEA:16813]
  3-hydroxy-L-kynurenine + H2O = 3-hydroxyanthranilate + L-alanine + H(+) [RHEA:25143]

Sub-pathway: kynurenate from L-kynurenine
Step 1 of 2: kynurenine--oxoglutarate transaminase (EC 2.6.1.7); cysteine-S-conjugate beta-lyase (EC 4.4.1.13); kynurenine--glyoxylate transaminase (EC 2.6.1.63). Genes: Kyat3 (A0A250YIF2)
  L-kynurenine + 2-oxoglutarate = kynurenate + L-glutamate + H2O [RHEA:65560]
  an S-substituted L-cysteine + H2O = a thiol + pyruvate + NH4(+) [RHEA:18121]
  L-kynurenine + glyoxylate = kynurenate + glycine + H2O [RHEA:65896]
  3-hydroxy-L-kynurenine + glyoxylate = xanthurenate + glycine + H2O [RHEA:65900]
